# Phosphonate and phosphinate metabolism - Paroceanicella profunda
KEGG pathway ppru00440
Organism: Paroceanicella profunda (Prokaryotes > Bacteria > Alphaproteobacteria > Paroceanicella)
The steps and any description are KEGG's general ones. This genome's genes are matched to them by orthology.
Class: Metabolism > Metabolism of other amino acids

Natural products containing carbon-phosphorous bonds, so-called C-P compounds, are derivatives of phosphonate and phosphinate with substitution of alkyl group for hydrogen of phosphorus-hydrogen bonds. C-P compounds have been found in many organisms, but only protists and bacteria, mostly Actinobacteria, have biosynthetic capacity. A common reaction in the biosynthetic pathway is C-P bond forming reaction from phosphoenolpyruvate (PEP) to phosphonopyruvate (PnPy) catalyzed by PEP phosphomutase. 2-Aminoethylphosphonate (AEP) is the most abundant C-P compound in the natural world. AEP derivatives include phosphonoprotein, phosphonoglycan, and phosphonolipid. Other known C-P compounds are bioactive substances used in medicine (antibiotics) and agriculture (herbicide) such as fosfomycin, FR-33289, rhizocticin, and bialaphos.

## Reactions
Methylphosphonate => alpha-D-Ribose 1-methylphosphonate 5-triphosphate. ATP + Methylphosphonate <=> alpha-D-Ribose 1-methylphosphonate 5-triphosphate + Adenine (R10185, EC 2.7.8.37). Catalysed by alpha-D-ribose 1-methylphosphonate 5-triphosphate synthase subunit PhnL: phnL (FDP22_08835); alpha-D-ribose 1-methylphosphonate 5-triphosphate synthase subunit PhnI: FDP22_08815; alpha-D-ribose 1-methylphosphonate 5-triphosphate synthase subunit PhnH: phnH (FDP22_08810); alpha-D-ribose 1-methylphosphonate 5-triphosphate synthase subunit PhnG: phnG (FDP22_08805).
alpha-D-Ribose 1-methylphosphonate 5-triphosphate => alpha-D-Ribose 1-methylphosphonate 5-phosphate. alpha-D-Ribose 1-methylphosphonate 5-triphosphate + H2O <=> alpha-D-Ribose 1-methylphosphonate 5-phosphate + Diphosphate (R10186, EC 3.6.1.63). Catalysed by alpha-D-ribose 1-methylphosphonate 5-triphosphate diphosphatase: FDP22_05025, FDP22_08845, FDP22_20540.
alpha-D-Ribose 1-methylphosphonate 5-phosphate => Methane + alpha-D-Ribose 1,2-cyclic phosphate 5-phosphate. alpha-D-Ribose 1-methylphosphonate 5-phosphate + S-Adenosyl-L-methionine + Reduced acceptor <=> alpha-D-Ribose 1,2-cyclic phosphate 5-phosphate + Methane + L-Methionine + 5'-Deoxyadenosine + Acceptor (R10204, EC 4.7.1.1). Catalysed by alpha-D-ribose 1-methylphosphonate 5-phosphate C-P lyase: FDP22_08820.
alpha-D-Ribose 1,2-cyclic phosphate 5-phosphate => D-Ribose 1,5-bisphosphate. alpha-D-Ribose 1,2-cyclic phosphate 5-phosphate + H2O <=> D-Ribose 1,5-bisphosphate (R10205, EC 3.1.4.55). Catalysed by phosphoribosyl 1,2-cyclic phosphate phosphodiesterase: FDP22_02500.

## Compounds on the reference map, across all species
Pyruvate; Acetate; Glycine; Formate; Phosphoenolpyruvate; Acetaldehyde; D-Ribose 5-phosphate; D-Ribose 1,5-bisphosphate; Methane; 3-Phosphonopyruvate; Phosphonoacetaldehyde; 2-Aminoethylphosphonate; L-Phosphinothricin; 2-Amino-3-phosphonopropanoate; CMP-2-aminoethylphosphonate; CMP-N-trimethyl-2-aminoethylphosphonate; Diacylglyceryl-2-aminoethylphosphonate; Diacylglyceryl-N-trimethyl-2-aminoethylphosphonate; Lipophosphonoglycan; (2-Amino-1-hydroxyethyl)phosphonate; N-Monomethyl-2-aminoethylphosphonate; N-Dimethyl-2-aminoethylphosphonate; Ceramide 2-aminoethylphosphonate; Phosphonoacetate; Ciliatocholate; 1-Carboxyvinyl carboxyphosphonate; 3-(Hydrohydroxyphosphoryl)pyruvate; 2-Hydroxyethylphosphonate; Hydroxymethylphosphonate; Phosphonoformate; Bialaphos; N-Trimethyl-2-aminoethylphosphonate; Rhizocticin B; 2-Oxo-4-phosphonobutanoate; FR 900098; Formylphosphonate; Rhizocticin A; Phosphonoformyl-CMP; 2-Phosphinomethylmalate; Deamino-alpha-keto-demethylphosphinothricin; N-Acetyldemethylphosphinothricin; N-Acetyldemethylphosphinothricin tripeptide; N-Acetylbialaphos; N-Acetylphosphinothricin; Rhizocticin C; Rhizocticin D; Demethylphosphinothricin; Methylphosphonate; alpha-D-Ribose 1-methylphosphonate 5-triphosphate; alpha-D-Ribose 1-methylphosphonate 5-phosphate; alpha-D-Ribose 1,2-cyclic phosphate 5-phosphate; D-Ribose 2,5-bisphosphate; 3-Phosphinomethylmalate; 2-Acetamidoethylphosphonate; N-Ethylacetamide; (R)-2-(Phosphonomethyl)malate; (1R)-(2-Amino-1-hydroxyethyl)phosphonate

## Related pathways
Glycolysis / Gluconeogenesis; Pentose phosphate pathway; Glycine, serine and threonine metabolism
